Organism: Ornithobacterium rhinotracheale DSM 15997. Proteins placed by automatic annotation (unreviewed entries).

Sub-pathway: acetyl-CoA from acetate
Step 1 of 2: acetate kinase (EC 2.7.2.1). Genes: ackA (Ornrh_2293, I4A390)
  acetate + ATP = acetyl phosphate + ADP [RHEA:11352]
Step 2 of 2: phosphate acetyltransferase (EC 2.3.1.8). Genes: Ornrh_2294 (I4A391)
  acetyl-CoA + phosphate = acetyl phosphate + CoA [RHEA:19521]

Pathway: acetyl-CoA biosynthesis (metabolic intermediate biosynthesis) in Ornithobacterium rhinotracheale DSM 15997.
